Molybdopterin biosynthesis in Aquarana catesbeiana

Class: Cofactor biosynthesis. Proteins placed by automatic annotation (unreviewed entries).

Member: cyclic pyranopterin monophosphate synthase (EC 4.6.1.17); GTP 3',8-cyclase (EC 4.1.99.22). Genes: AB205_0167180 (A0A2G9R3T1)
  (8S)-3',8-cyclo-7,8-dihydroguanosine 5'-triphosphate = cyclic pyranopterin phosphate + diphosphate [RHEA:49580]
  GTP + AH2 + S-adenosyl-L-methionine = (8S)-3',8-cyclo-7,8-dihydroguanosine 5'-triphosphate + 5'-deoxyadenosine + L-methionine + A + H(+) [RHEA:49576]
